N-glycan degradation in Puccinia sorghi

Class: Glycan metabolism. Proteins placed by automatic annotation (unreviewed entries).

Other members. Genes: VP01_874g3 (A0A0L6U8K5), VP01_649g4 (A0A0L6UFM9)
